Protein sumoylation in Chlorocebus sabaeus

Class: Protein modification. Proteins placed by automatic annotation (unreviewed entries).

Other members. Genes: ENSCSAG00000004629.1 (A0A0D9QX54), ENSCSAG00000010141.1 (A0A0D9RCN7), ENSCSAG00000010838.1 (A0A0D9REG5), ENSCSAG00000013455.1 (A0A0D9RLX1), ENSCSAG00000017995.1 (A0A0D9RZH4), ENSCSAG00000001768.1 (A0A0D9S5X1)
